Pathway: Lipoic acid metabolism - Paracoccus qomolangmaensis
KEGG pathway pqo00785
Organism: Paracoccus qomolangmaensis (Prokaryotes > Bacteria > Alphaproteobacteria > Paracoccus)
Projected from a reference pathway through KEGG orthologs, so not all of it need apply to this organism.
Only part of this genome's gene assignments is listed here.
Class: Metabolism > Metabolism of cofactors and vitamins

Glycine cleavage system (module M00621, partly present)
1) Glycine + Lipoylprotein => [Protein]-S8-aminomethyldihydrolipoyllysine + CO2. Reaction R03425.
2) [Protein]-S8-aminomethyldihydrolipoyllysine + Tetrahydrofolate <=> Dihydrolipoylprotein + 5,10-Methylenetetrahydrofolate + Ammonia (R04125, EC 2.1.2.10). Catalysed by glycine cleavage system T protein (aminomethyltransferase): gcvT (PXD02_16500).
3) Dihydrolipoylprotein <=> Lipoylprotein. Dihydrolipoylprotein + NAD+ <=> Lipoylprotein + NADH + H+ (R03815, EC 1.8.1.4). Catalysed by dihydrolipoyl dehydrogenase: lpdA (PXD02_04950), lpdA (PXD02_11180).
4) From the substrate of step 2: Glycine + Tetrahydrofolate => Ammonia + 5,10-Methylenetetrahydrofolate. Glycine + Tetrahydrofolate + NAD+ <=> 5,10-Methylenetetrahydrofolate + Ammonia + CO2 + NADH + H+ (R01221, EC 1.4.1.27). Catalysed by dihydrolipoyl dehydrogenase: lpdA; glycine cleavage system T protein (aminomethyltransferase): gcvT.

Further reactions
* Enzyme N6-(dihydrolipoyl)lysine <=> Enzyme N6-(lipoyl)lysine. Enzyme N6-(dihydrolipoyl)lysine + NAD+ <=> Enzyme N6-(lipoyl)lysine + NADH + H+ (R07618, EC 1.8.1.4). Catalysed by dihydrolipoyl dehydrogenase: lpdA.
